Alpha-ribazole biosynthesis in Paraburkholderia acidiphila

Class: Nucleoside biosynthesis. Proteins placed by automatic annotation (unreviewed entries).

Sub-pathway: alpha-ribazole from 5,6-dimethylbenzimidazole
Step 1 of 2: nicotinate-nucleotide--dimethylbenzimidazole phosphoribosyltransferase (EC 2.4.2.21). Genes: cobT (FAZ97_03660, A0A7Z2G349)
  5,6-dimethylbenzimidazole + nicotinate beta-D-ribonucleotide = alpha-ribazole 5'-phosphate + nicotinate + H(+) [RHEA:11196]
